Organism: Candidatus Cytomitobacter primus, genome GCF_951805245.1 (Alphaproteobacteria); 1 of 6 orthologous groups of one pathway present.

- SuhB, Archaeal fructose-1,6-bisphosphatase (COG0483; EC 3.1.3.11): QQM06_RS02410 (WP_187440060.1, 265 aa)
  beta-D-fructose 1,6-bisphosphate + H2O = beta-D-fructose 6-phosphate + phosphate
Not found in this genome: PpsA (COG0574), PckA (COG1866), PckG (COG1274), Fbp (COG0158), FbpC (COG3855)

Pathway or system: Gluconeogenesis.
